Organism: Zea mays

Ligands in cell-cell communication lists:
- A0A1D6N0J7: listed by PlantPhoneDB; from orthologs
- B4FXY3: listed by PlantPhoneDB; from orthologs
- LOC103639462: listed by PlantPhoneDB; from orthologs

Receptor: B6TVP5